EMBL GEMs Formosa haliotis LMG 28520: Cell Envelope Biosynthesis
Organism: Formosa haliotis LMG 28520
117 reactions and 33 genes.
The model file names no subsystems; reactions are grouped by the subsystem or pathway that their identifiers have in BiGG, VMH, KEGG or MetaCyc, so a group may be only a fragment of its pathway.

1. 3-oxoacyl-[acyl-carrier-protein] reductase (n-C4:0), EC 1.1.1.100
   Acetoacetyl-ACP + H+ + NADPH <-> (3R)-3-Hydroxyacyl-[acyl-carrier protein] + NADP+  (cytosol)
   Genes: WP_066218050.1 or WP_066221245.1 or WP_066224366.1

2. 3-hydroxyacyl-[acyl-carrier-protein] dehydratase (n-C4:0), EC 4.2.1.58
   (3R)-3-Hydroxyacyl-[acyl-carrier protein] -> But-2-enoyl-[acyl-carrier protein] + H2O  (cytosol)

3. Enoyl-[acyl-carrier-protein] reductase (NADH) (n-C4:0), EC 2.3.1.-
   But-2-enoyl-[acyl-carrier protein] + H+ + NADH -> Butyryl-ACP (n-C4:0ACP) + NAD+  (cytosol)
   Genes: WP_066224829.1 or WP_066225355.1

4. 3-oxoacyl-[acyl-carrier-protein] synthase (n-C6:0), EC 2.3.1.86
   Butyryl-ACP (n-C4:0ACP) + H+ + Malonyl-[acyl-carrier protein] -> 3-Oxohexanoyl-[acyl-carrier protein] + Acyl carrier protein + CO2  (cytosol)
   Genes: WP_066221271.1 or WP_066222582.1 or WP_066225251.1

5. 3-oxoacyl-[acyl-carrier-protein] reductase (n-C6:0), EC 2.3.1.86
   3-Oxohexanoyl-[acyl-carrier protein] + H+ + NADPH <-> (R)-3-Hydroxyhexanoyl-[acyl-carrier protein] + NADP+  (cytosol)
   Genes: WP_066218050.1 or WP_066221245.1 or WP_066224366.1

6. 3-hydroxyacyl-[acyl-carrier-protein] dehydratase (n-C6:0), EC 4.2.1.59
   (R)-3-Hydroxyhexanoyl-[acyl-carrier protein] -> H2O + Trans-Hex-2-enoyl-[acyl-carrier protein]  (cytosol)

7. Enoyl-[acyl-carrier-protein] reductase (NADH) (n-C6:0), EC 2.3.1.-
   H+ + NADH + Trans-Hex-2-enoyl-[acyl-carrier protein] -> Hexanoyl-ACP (n-C6:0ACP) + NAD+  (cytosol)
   Genes: WP_066224829.1 or WP_066225355.1

8. 3-oxoacyl-[acyl-carrier-protein] synthase (n-C8:0), EC 2.3.1.86
   H+ + Hexanoyl-ACP (n-C6:0ACP) + Malonyl-[acyl-carrier protein] -> 3-Oxooctanoyl-[acyl-carrier protein] + Acyl carrier protein + CO2  (cytosol)
   Genes: WP_066221271.1 or WP_066222582.1 or WP_066225251.1

9. 3-oxoacyl-[acyl-carrier-protein] reductase (n-C8:0), EC 2.3.1.86
   3-Oxooctanoyl-[acyl-carrier protein] + H+ + NADPH <-> (R)-3-Hydroxyoctanoyl-[acyl-carrier protein] + NADP+  (cytosol)
   Genes: WP_066218050.1 or WP_066221245.1 or WP_066224366.1

10. 3-hydroxyacyl-[acyl-carrier-protein] dehydratase (n-C8:0), EC 4.2.1.59
   (R)-3-Hydroxyoctanoyl-[acyl-carrier protein] -> H2O + Trans-Oct-2-enoyl-[acyl-carrier protein]  (cytosol)

11. Enoyl-[acyl-carrier-protein] reductase (NADH) (n-C8:0), EC 2.3.1.-
   H+ + NADH + Trans-Oct-2-enoyl-[acyl-carrier protein] -> NAD+ + Octanoyl-ACP (n-C8:0ACP)  (cytosol)
   Genes: WP_066224829.1 or WP_066225355.1

12. 3-oxoacyl-[acyl-carrier-protein] synthase (n-C10:0), EC 2.3.1.86
   H+ + Malonyl-[acyl-carrier protein] + Octanoyl-ACP (n-C8:0ACP) -> 3-Oxodecanoyl-[acyl-carrier protein] + Acyl carrier protein + CO2  (cytosol)
   Genes: WP_066221271.1 or WP_066222582.1 or WP_066225251.1

13. 3-oxoacyl-[acyl-carrier-protein] reductase (n-C10:0), EC 2.3.1.86
   3-Oxodecanoyl-[acyl-carrier protein] + H+ + NADPH <-> (R)-3-Hydroxydecanoyl-[acyl-carrier protein] + NADP+  (cytosol)
   Genes: WP_066218050.1 or WP_066221245.1 or WP_066224366.1

14. 3-hydroxyacyl-[acyl-carrier-protein] dehydratase (n-C10:0), EC 4.2.1.59
   (R)-3-Hydroxydecanoyl-[acyl-carrier protein] -> H2O + Trans-Dec-2-enoyl-[acyl-carrier protein]  (cytosol)

15. Enoyl-[acyl-carrier-protein] reductase (NADH) (n-C10:0), EC 2.3.1.-
   H+ + NADH + Trans-Dec-2-enoyl-[acyl-carrier protein] -> Decanoyl-ACP (n-C10:0ACP) + NAD+  (cytosol)
   Genes: WP_066224829.1 or WP_066225355.1

16. 3-oxoacyl-[acyl-carrier-protein] synthase (n-C12:0), EC 2.3.1.86
   Decanoyl-ACP (n-C10:0ACP) + H+ + Malonyl-[acyl-carrier protein] -> 3-Oxododecanoyl-[acyl-carrier protein] + Acyl carrier protein + CO2  (cytosol)
   Genes: WP_066221271.1 or WP_066222582.1 or WP_066225251.1

17. 3-oxoacyl-[acyl-carrier-protein] reductase (n-C12:0), EC 2.3.1.86
   3-Oxododecanoyl-[acyl-carrier protein] + H+ + NADPH <-> (R)-3-Hydroxydodecanoyl-[acyl-carrier protein] + NADP+  (cytosol)
   Genes: WP_066218050.1 or WP_066221245.1 or WP_066224366.1

18. 3-hydroxyacyl-[acyl-carrier-protein] dehydratase (n-C12:0), EC 4.2.1.59
   (R)-3-Hydroxydodecanoyl-[acyl-carrier protein] -> H2O + Trans-Dodec-2-enoyl-[acyl-carrier protein]  (cytosol)

19. Enoyl-[acyl-carrier-protein] reductase (NADH) (n-C12:0), EC 2.3.1.-
   H+ + NADH + Trans-Dodec-2-enoyl-[acyl-carrier protein] -> Dodecanoyl-ACP (n-C12:0ACP) + NAD+  (cytosol)
   Genes: WP_066224829.1 or WP_066225355.1

20. 3-oxoacyl-[acyl-carrier-protein] synthase (n-C14:0), EC 2.3.1.86
   Dodecanoyl-ACP (n-C12:0ACP) + H+ + Malonyl-[acyl-carrier protein] -> 3-Oxotetradecanoyl-[acyl-carrier protein] + Acyl carrier protein + CO2  (cytosol)
   Genes: WP_066221271.1 or WP_066222582.1 or WP_066225251.1

21. 3-oxoacyl-[acyl-carrier-protein] reductase (n-C14:0), EC 2.3.1.86
   3-Oxotetradecanoyl-[acyl-carrier protein] + H+ + NADPH <-> (R)-3-Hydroxytetradecanoyl-[acyl-carrier protein] + NADP+  (cytosol)
   Genes: WP_066218050.1 or WP_066221245.1 or WP_066224366.1

22. 3-hydroxyacyl-[acyl-carrier-protein] dehydratase (n-C14:0), EC 4.2.1.59
   (R)-3-Hydroxytetradecanoyl-[acyl-carrier protein] -> H2O + Trans-Tetradec-2-enoyl-[acyl-carrier protein]  (cytosol)

23. Enoyl-[acyl-carrier-protein] reductase (NADH) (n-C14:0), EC 2.3.1.-
   H+ + NADH + Trans-Tetradec-2-enoyl-[acyl-carrier protein] -> Myristoyl-ACP (n-C14:0ACP) + NAD+  (cytosol)
   Genes: WP_066224829.1 or WP_066225355.1

24. 3-oxoacyl-[acyl-carrier-protein] synthase (n-C16:0), EC 2.3.1.86
   H+ + Malonyl-[acyl-carrier protein] + Myristoyl-ACP (n-C14:0ACP) -> 3-Oxohexadecanoyl-[acyl-carrier protein] + Acyl carrier protein + CO2  (cytosol)
   Genes: WP_066221271.1 or WP_066222582.1 or WP_066225251.1

25. 3-oxoacyl-[acyl-carrier-protein] reductase (n-C16:0), EC 2.3.1.86
   3-Oxohexadecanoyl-[acyl-carrier protein] + H+ + NADPH <-> R-3-hydroxypalmitoyl-[acyl-carrier protein] + NADP+  (cytosol)
   Genes: WP_066218050.1 or WP_066221245.1 or WP_066224366.1

26. 3-hydroxyacyl-[acyl-carrier-protein] dehydratase (n-C16:0), EC 4.2.1.59
   R-3-hydroxypalmitoyl-[acyl-carrier protein] -> H2O + Trans-Hexadec-2-enoyl-[acyl-carrier protein]  (cytosol)

27. Enoyl-[acyl-carrier-protein] reductase (NADH) (n-C16:0), EC 1.3.1.9
   H+ + NADH + Trans-Hexadec-2-enoyl-[acyl-carrier protein] -> NAD+ + Palmitoyl-ACP (n-C16:0ACP)  (cytosol)
   Genes: WP_066224829.1 or WP_066225355.1

28. 3-oxoacyl-[acyl-carrier-protein] synthase (n-C18:0), EC 2.3.1.41
   H+ + Malonyl-[acyl-carrier protein] + Palmitoyl-ACP (n-C16:0ACP) -> 3-Oxooctadecanoyl-[acyl-carrier protein] + Acyl carrier protein + CO2  (cytosol)
   Genes: WP_066221271.1 or WP_066222582.1 or WP_066225251.1

29. 3-oxoacyl-[acyl-carrier-protein] reductase (n-C18:0), EC 1.1.1.100
   3-Oxooctadecanoyl-[acyl-carrier protein] + H+ + NADPH <-> (R)-3-Hydroxyoctadecanoyl-[acyl-carrier protein] + NADP+  (cytosol)
   Genes: WP_066218050.1 or WP_066221245.1 or WP_066224366.1

30. 3-hydroxyacyl-[acyl-carrier-protein] dehydratase (n-C18:0), EC 4.2.1.61
   (R)-3-Hydroxyoctadecanoyl-[acyl-carrier protein] -> H2O + Trans-octadec-2-enoyl-[acyl-carrier protein]  (cytosol)

31. Enoyl-[acyl-carrier-protein] reductase (NADH) (n-C18:0), EC 1.3.1.9
   H+ + NADH + Trans-octadec-2-enoyl-[acyl-carrier protein] -> NAD+ + Octadecanoyl-ACP (n-C18:0ACP)  (cytosol)
   Genes: WP_066224829.1 or WP_066225355.1

32. Enoyl-[acyl-carrier-protein] reductase (NADPH) (n-C18:0), EC 1.3.1.10
   H+ + NADPH + Trans-octadec-2-enoyl-[acyl-carrier protein] -> NADP+ + Octadecanoyl-ACP (n-C18:0ACP)  (cytosol)
   Genes: WP_066225355.1

33. Acyl-[acyl-carrier-protein] synthetase (n-C14:0), EC 6.2.1.20
   Acyl carrier protein + ATP + Tetradecanoate (n-C14:0) -> AMP + Myristoyl-ACP (n-C14:0ACP) + Diphosphate  (cytosol)

34. Fatty-acyl-ACP hydrolase, EC 3.1.2.14
   H2O + Myristoyl-ACP (n-C14:0ACP) -> Acyl carrier protein + H+ + Tetradecanoate (n-C14:0)  (cytosol)
   Genes: WP_066225628.1

35. Acyl-[acyl-carrier-protein] synthetase  (n-C16:1)
   Acyl carrier protein + ATP + Hexadecenoate (n-C16:1) -> AMP + Cis-hexadec-9-enoyl-[acyl-carrier protein] (n-C16:1) + Diphosphate  (cytosol)

36. 3-oxoacyl-[acyl-carrier-protein] synthase (n-C18:1), EC 2.3.1.179
   H+ + Cis-hexadec-9-enoyl-[acyl-carrier protein] (n-C16:1) + Malonyl-[acyl-carrier protein] -> 3-oxo-cis-vacc-11-enoyl-[acyl-carrier protein] + Acyl carrier protein + CO2  (cytosol)
   Genes: WP_066221271.1 or WP_066222582.1 or WP_066225251.1

37. 3-oxoacyl-[acyl-carrier-protein] reductase (n-C18:1), EC 1.1.1.100
   3-oxo-cis-vacc-11-enoyl-[acyl-carrier protein] + H+ + NADPH -> (R)-3-hydroxy-cis-vacc-11-enoyl-[acyl-carrier protein] + NADP+  (cytosol)
   Genes: WP_066218050.1 or WP_066221245.1 or WP_066224366.1

38. 3-hydroxyacyl-[acyl-carrier-protein] dehydratase (n-C18:1), EC 4.2.1.61
   (R)-3-hydroxy-cis-vacc-11-enoyl-[acyl-carrier protein] -> H2O + Trans-3-cis-11-vacceoyl-[acyl-carrier protein]  (cytosol)

39. Enoyl-[acyl-carrier-protein] reductase (NADH) (n-C18:1), EC 1.3.1.9
   H+ + NADH + Trans-3-cis-11-vacceoyl-[acyl-carrier protein] -> NAD+ + Cis-octadec-11-enoyl-[acyl-carrier protein] (n-C18:1)  (cytosol)
   Genes: WP_066224829.1 or WP_066225355.1

40. Enoyl-[acyl-carrier-protein] reductase (NADPH) (n-C18:1), EC 1.3.1.10
   H+ + NADPH + Trans-3-cis-11-vacceoyl-[acyl-carrier protein] -> NADP+ + Cis-octadec-11-enoyl-[acyl-carrier protein] (n-C18:1)  (cytosol)
   Genes: WP_066225355.1

41. Acyl-[acyl-carrier-protein] synthetase  (n-C18:0), EC 6.2.1.20
   Acyl carrier protein + ATP + Octadecanoate (n-C18:0) -> AMP + Octadecanoyl-ACP (n-C18:0ACP) + Diphosphate  (cytosol)

42. Acyl-[acyl-carrier-protein] synthetase  (n-C12:0), EC 6.2.1.
   Acyl carrier protein + ATP + Dodecanoate (n-C12:0) -> AMP + Dodecanoyl-ACP (n-C12:0ACP) + Diphosphate  (cytosol)

43. Fatty-acyl-ACP hydrolase, EC 3.1.2.21
   Dodecanoyl-ACP (n-C12:0ACP) + H2O -> Acyl carrier protein + Dodecanoate (n-C12:0) + H+  (cytosol)
   Genes: WP_066225628.1

44. Acyl-[acyl-carrier-protein] synthetase  (n-C10:0), EC 6.2.1.20
   Acyl carrier protein + ATP + Decanoate (n-C10:0) -> AMP + Decanoyl-ACP (n-C10:0ACP) + Diphosphate  (cytosol)

45. Fatty-acyl-ACP hydrolase, EC 3.1.2.21
   Decanoyl-ACP (n-C10:0ACP) + H2O -> Acyl carrier protein + Decanoate (n-C10:0) + H+  (cytosol)
   Genes: WP_066225628.1

46. Acyl-[acyl-carrier-protein] synthetase  (n-C8:0), EC 6.2.1.
   Acyl carrier protein + ATP + Octanoate (n-C8:0) -> AMP + Octanoyl-ACP (n-C8:0ACP) + Diphosphate  (cytosol)

47. Fatty-acyl-ACP hydrolase, EC 3.1.2.21
   H2O + Octanoyl-ACP (n-C8:0ACP) -> Acyl carrier protein + H+ + Octanoate (n-C8:0)  (cytosol)
   Genes: WP_066225628.1

48. Fatty-acyl-ACP hydrolase, EC 3.1.2.14
   H2O + Cis-hexadec-9-enoyl-[acyl-carrier protein] (n-C16:1) -> Acyl carrier protein + H+ + Hexadecenoate (n-C16:1)  (cytosol)
   Genes: WP_066225628.1

49. Fatty-acyl-ACP hydrolase, EC 3.1.2.14
   H2O + Palmitoyl-ACP (n-C16:0ACP) -> Acyl carrier protein + H+ + Hexadecanoate (n-C16:0)  (cytosol)
   Genes: WP_066225628.1

50. Enoyl-[acyl-carrier-protein] reductase (NADPH) (n-C16:0), EC 1.3.1.10
   H+ + NADPH + Trans-Hexadec-2-enoyl-[acyl-carrier protein] -> NADP+ + Palmitoyl-ACP (n-C16:0ACP)  (cytosol)
   Genes: WP_066225355.1

51. Enoyl-[acyl-carrier-protein] reductase (NADPH) (n-C14:0), EC 2.3.1.86
   H+ + NADPH + Trans-Tetradec-2-enoyl-[acyl-carrier protein] -> Myristoyl-ACP (n-C14:0ACP) + NADP+  (cytosol)
   Genes: WP_066225355.1

52. Enoyl-[acyl-carrier-protein] reductase (NADPH) (n-C12:0), EC 2.3.1.86
   H+ + NADPH + Trans-Dodec-2-enoyl-[acyl-carrier protein] -> Dodecanoyl-ACP (n-C12:0ACP) + NADP+  (cytosol)
   Genes: WP_066225355.1

53. Enoyl-[acyl-carrier-protein] reductase (NADPH) (n-C10:0), EC 2.3.1.86
   H+ + NADPH + Trans-Dec-2-enoyl-[acyl-carrier protein] -> Decanoyl-ACP (n-C10:0ACP) + NADP+  (cytosol)
   Genes: WP_066225355.1

54. Trans-2-decenoyl-ACP isomerase
   Trans-Dec-2-enoyl-[acyl-carrier protein] <-> Cis-dec-3-enoyl-[acyl-carrier protein] (n-C10:1)  (cytosol)

55. 3-oxoacyl-[acyl-carrier-protein] synthase (n-C12:1), EC 2.3.1.41
   Cis-dec-3-enoyl-[acyl-carrier protein] (n-C10:1) + H+ + Malonyl-[acyl-carrier protein] -> 3-oxo-cis-dodec-5-enoyl-[acyl-carrier protein] + Acyl carrier protein + CO2  (cytosol)
   Genes: WP_066221271.1 or WP_066222582.1 or WP_066225251.1

56. 3-oxoacyl-[acyl-carrier-protein] reductase (n-C12:1), EC 1.1.1.100
   3-oxo-cis-dodec-5-enoyl-[acyl-carrier protein] + H+ + NADPH -> (R)-3-hydroxy-cis-dodec-5-enoyl-[acyl-carrier protein] + NADP+  (cytosol)
   Genes: WP_066218050.1 or WP_066221245.1 or WP_066224366.1

57. 3-hydroxyacyl-[acyl-carrier-protein] dehydratase (n-C12:1), EC 4.2.1.61
   (R)-3-hydroxy-cis-dodec-5-enoyl-[acyl-carrier protein] -> H2O + Trans-3-cis-5-dodecenoyl-[acyl-carrier protein]  (cytosol)

58. Enoyl-[acyl-carrier-protein] reductase (NADH) (n-C12:1), EC 1.3.1.9
   H+ + NADH + Trans-3-cis-5-dodecenoyl-[acyl-carrier protein] -> Cis-dodec-5-enoyl-[acyl-carrier protein] (n-C12:1) + NAD+  (cytosol)
   Genes: WP_066224829.1 or WP_066225355.1

59. 3-oxoacyl-[acyl-carrier-protein] synthase (n-C14:1), EC 2.3.1.41
   Cis-dodec-5-enoyl-[acyl-carrier protein] (n-C12:1) + H+ + Malonyl-[acyl-carrier protein] -> 3-oxo-cis-myristol-7-eoyl-[acyl-carrier protein] + Acyl carrier protein + CO2  (cytosol)
   Genes: WP_066221271.1 or WP_066222582.1 or WP_066225251.1

60. 3-oxoacyl-[acyl-carrier-protein] reductase (n-C14:1), EC 1.1.1.100
   3-oxo-cis-myristol-7-eoyl-[acyl-carrier protein] + H+ + NADPH -> (R)-3-hydroxy-cis-myristol-7-eoyl-[acyl-carrier protein] + NADP+  (cytosol)
   Genes: WP_066218050.1 or WP_066221245.1 or WP_066224366.1

61. 3-hydroxyacyl-[acyl-carrier-protein] dehydratase (n-C14:1), EC 4.2.1.61
   (R)-3-hydroxy-cis-myristol-7-eoyl-[acyl-carrier protein] -> H2O + Trans-3-cis-7-myristoleoyl-[acyl-carrier protein]  (cytosol)

62. Enoyl-[acyl-carrier-protein] reductase (NADH) (n-C14:1), EC 1.3.1.9
   H+ + NADH + Trans-3-cis-7-myristoleoyl-[acyl-carrier protein] -> NAD+ + Cis-tetradec-7-enoyl-[acyl-carrier protein] (n-C14:1)  (cytosol)
   Genes: WP_066224829.1 or WP_066225355.1

63. 3-oxoacyl-[acyl-carrier-protein] synthase (n-C16:1), EC 2.3.1.41
   H+ + Malonyl-[acyl-carrier protein] + Cis-tetradec-7-enoyl-[acyl-carrier protein] (n-C14:1) -> 3-oxo-cis-palm-9-eoyl-[acyl-carrier protein] + Acyl carrier protein + CO2  (cytosol)
   Genes: WP_066221271.1 or WP_066222582.1 or WP_066225251.1

64. 3-oxoacyl-[acyl-carrier-protein] reductase (n-C16:1), EC 1.1.1.100
   3-oxo-cis-palm-9-eoyl-[acyl-carrier protein] + H+ + NADPH -> (R)-3-hydroxy-cis-palm-9-eoyl-[acyl-carrier protein] + NADP+  (cytosol)
   Genes: WP_066218050.1 or WP_066221245.1 or WP_066224366.1

65. 3-hydroxyacyl-[acyl-carrier-protein] dehydratase (n-C16:1), EC 4.2.1.61
   (R)-3-hydroxy-cis-palm-9-eoyl-[acyl-carrier protein] -> H2O + Trans-3-cis-9-palmitoleoyl-[acyl-carrier protein]  (cytosol)

66. Enoyl-[acyl-carrier-protein] reductase (NADH) (n-C16:1), EC 1.3.1.9
   H+ + NADH + Trans-3-cis-9-palmitoleoyl-[acyl-carrier protein] -> Cis-hexadec-9-enoyl-[acyl-carrier protein] (n-C16:1) + NAD+  (cytosol)
   Genes: WP_066224829.1 or WP_066225355.1

67. Enoyl-[acyl-carrier-protein] reductase (NADPH) (n-C16:1), EC 1.3.1.10
   H+ + NADPH + Trans-3-cis-9-palmitoleoyl-[acyl-carrier protein] -> Cis-hexadec-9-enoyl-[acyl-carrier protein] (n-C16:1) + NADP+  (cytosol)
   Genes: WP_066225355.1

68. Fatty-acyl-ACP hydrolase, EC 3.1.2.14
   H2O + Cis-tetradec-7-enoyl-[acyl-carrier protein] (n-C14:1) -> Acyl carrier protein + H+ + Tetradecenoate (n-C14:1)  (cytosol)
   Genes: WP_066225628.1

69. Enoyl-[acyl-carrier-protein] reductase (NADPH) (n-C14:1), EC 1.3.1.10
   H+ + NADPH + Trans-3-cis-7-myristoleoyl-[acyl-carrier protein] -> NADP+ + Cis-tetradec-7-enoyl-[acyl-carrier protein] (n-C14:1)  (cytosol)
   Genes: WP_066225355.1

70. Enoyl-[acyl-carrier-protein] reductase (NADPH) (n-C12:1), EC 1.3.1.10
   H+ + NADPH + Trans-3-cis-5-dodecenoyl-[acyl-carrier protein] -> Cis-dodec-5-enoyl-[acyl-carrier protein] (n-C12:1) + NADP+  (cytosol)
   Genes: WP_066225355.1

71. Enoyl-[acyl-carrier-protein] reductase (NADPH) (n-C8:0), EC 2.3.1.86
   H+ + NADPH + Trans-Oct-2-enoyl-[acyl-carrier protein] -> NADP+ + Octanoyl-ACP (n-C8:0ACP)  (cytosol)
   Genes: WP_066225355.1

72. Enoyl-[acyl-carrier-protein] reductase (NADPH) (n-C6:0), EC 2.3.1.86
   H+ + NADPH + Trans-Hex-2-enoyl-[acyl-carrier protein] -> Hexanoyl-ACP (n-C6:0ACP) + NADP+  (cytosol)
   Genes: WP_066225355.1

73. Enoyl-[acyl-carrier-protein] reductase (NADPH) (n-C4:0), EC 2.3.1.86
   But-2-enoyl-[acyl-carrier protein] + H+ + NADPH -> Butyryl-ACP (n-C4:0ACP) + NADP+  (cytosol)
   Genes: WP_066225355.1

74. D-alanine-D-alanine ligase (reversible), EC 6.3.2.4
   2 D-Alanine + ATP <-> ADP + D-Alanyl-D-alanine + H+ + Phosphate  (cytosol)
   Genes: WP_066221053.1

75. UDP-N-acetylmuramoyl-L-alanyl-D-glutamyl-meso-2,6-diaminopimeloyl-D-alanyl-D-alanine synthetase, EC 6.3.2.10
   D-Alanyl-D-alanine + ATP + UDP-N-acetylmuramoyl-L-alanyl-D-gamma-glutamyl-meso-2,6-diaminopimelate -> ADP + H+ + Phosphate + UDP-N-acetylmuramoyl-L-alanyl-D-glutamyl-meso-2,6-diaminopimeloyl-D-alanyl-D-alanine  (cytosol)
   Genes: WP_066224345.1

76. Phospho-N-acetylmuramoyl-pentapeptide-transferase (meso-2,6-diaminopimelate), EC 2.7.8.13
   Undecaprenyl phosphate + UDP-N-acetylmuramoyl-L-alanyl-D-glutamyl-meso-2,6-diaminopimeloyl-D-alanyl-D-alanine -> Undecaprenyl-diphospho-N-acetylmuramoyl-L-alanyl-D-glutamyl-meso-2,6-diaminopimeloyl-D-alanyl-D-alanine + UMP  (cytosol)
   Genes: WP_066221548.1

77. UDP-N-acetylglucosamine-N-acetylmuramyl-(pentapeptide)pyrophosphoryl-undecaprenol N-acetylglucosamine transferase, EC 2.4.1.227
   UDP-N-acetyl-D-glucosamine + Undecaprenyl-diphospho-N-acetylmuramoyl-L-alanyl-D-glutamyl-meso-2,6-diaminopimeloyl-D-alanyl-D-alanine -> H+ + Undecaprenyl-diphospho-N-acetylmuramoyl-(N-acetylglucosamine)-L-ala-D-glu-meso-2,6-diaminopimeloyl-D-ala-D-ala + UDP  (cytosol)
   Genes: WP_066221541.1

78. Fatty-acid-CoA thioesterase (decanoate), EC 3.1.2.2
   Decanoyl-CoA (n-C10:0CoA) + H2O -> CoA + Decanoate (n-C10:0) + H+  (cytosol)
   Genes: WP_066221722.1

79. Fatty-acid-CoA thioesterase (octanoate)
   H2O + Octanoyl-CoA (n-C8:0CoA) -> CoA + H+ + Octanoate (n-C8:0)  (cytosol)
   Genes: WP_066221722.1

80. Fatty-acid-CoA ligase (dodecanoate transport via vectoral Co-A coupling)
   ATP [cytosol] + CoA [cytosol] + Dodecanoate (n-C12:0) [periplasm] + H+ [periplasm] -> AMP [cytosol] + Dodecanoyl-CoA (n-C12:0CoA) [cytosol] + H+ [cytosol] + Diphosphate [cytosol]
   Genes: WP_066217909.1

81. Fatty-acid-CoA thioesterase (dodecanoate), EC 3.1.2.2
   Dodecanoyl-CoA (n-C12:0CoA) + H2O -> CoA + Dodecanoate (n-C12:0) + H+  (cytosol)
   Genes: WP_066221722.1

82. Fatty-acid-CoA ligase (tetradecanoate transport via vectoral Co-A coupling)
   ATP [cytosol] + CoA [cytosol] + H+ [periplasm] + Tetradecanoate (n-C14:0) [periplasm] -> AMP [cytosol] + H+ [cytosol] + Diphosphate [cytosol] + Tetradecanoyl-CoA (n-C14:0CoA) [cytosol]
   Genes: WP_066217909.1

83. Fatty-acid-CoA thioesterase (tetradecanoate), EC 3.1.2.2
   H2O + Tetradecanoyl-CoA (n-C14:0CoA) -> CoA + H+ + Tetradecanoate (n-C14:0)  (cytosol)
   Genes: WP_066218682.1 or WP_066221722.1

84. Fatty-acid-CoA ligase (tetradecenoate transport via vectoral Co-A coupling)
   ATP [cytosol] + CoA [cytosol] + H+ [periplasm] + Tetradecenoate (n-C14:1) [periplasm] -> AMP [cytosol] + H+ [cytosol] + Diphosphate [cytosol] + Tetradecenoyl-CoA (n-C14:1CoA) [cytosol]
   Genes: WP_066217909.1

85. Fatty-acid-CoA thioesterase (tetradecenoate)
   H2O + Tetradecenoyl-CoA (n-C14:1CoA) -> CoA + H+ + Tetradecenoate (n-C14:1)  (cytosol)
   Genes: WP_066221722.1

86. Fatty-acid-CoA ligase (hexadecanoate transport via vectoral Co-A coupling)
   ATP [cytosol] + CoA [cytosol] + H+ [periplasm] + Hexadecanoate (n-C16:0) [periplasm] -> AMP [cytosol] + H+ [cytosol] + Palmitoyl-CoA (n-C16:0CoA) [cytosol] + Diphosphate [cytosol]
   Genes: WP_066217909.1

87. Fatty-acid-CoA thioesterase (hexadecanoate), EC 3.1.2.22
   H2O + Palmitoyl-CoA (n-C16:0CoA) -> CoA + H+ + Hexadecanoate (n-C16:0)  (cytosol)
   Genes: WP_066218682.1 or WP_066221722.1

88. Fatty-acid-CoA ligase (hexadecenoate transport via vectoral Co-A coupling)
   ATP [cytosol] + CoA [cytosol] + H+ [periplasm] + Hexadecenoate (n-C16:1) [periplasm] -> AMP [cytosol] + H+ [cytosol] + Hexadecenoyl-CoA (n-C16:1CoA) [cytosol] + Diphosphate [cytosol]
   Genes: WP_066217909.1

89. Fatty-acid-CoA thioesterase (hexadecenoate)
   H2O + Hexadecenoyl-CoA (n-C16:1CoA) -> CoA + H+ + Hexadecenoate (n-C16:1)  (cytosol)
   Genes: WP_066218682.1 or WP_066221722.1

90. Fatty-acid-CoA ligase (octadecanoate transport via vectoral Co-A coupling)
   ATP [cytosol] + CoA [cytosol] + H+ [periplasm] + Octadecanoate (n-C18:0) [periplasm] -> AMP [cytosol] + H+ [cytosol] + Diphosphate [cytosol] + Stearoyl-CoA (n-C18:0CoA) [cytosol]
   Genes: WP_066217909.1

91. Fatty-acid-CoA thioesterase (octadecanoate), EC 3.1.2.2
   H2O + Stearoyl-CoA (n-C18:0CoA) -> CoA + H+ + Octadecanoate (n-C18:0)  (cytosol)
   Genes: WP_066221722.1

92. Fatty-acid-CoA ligase (octadecenoate transport via vectoral Co-A coupling)
   ATP [cytosol] + CoA [cytosol] + H+ [periplasm] + Octadecenoate (n-C18:1) [periplasm] -> AMP [cytosol] + H+ [cytosol] + Octadecenoyl-CoA (n-C18:1CoA) [cytosol] + Diphosphate [cytosol]
   Genes: WP_066217909.1

93. Fatty-acid-CoA thioesterase (octadecenoate)
   H2O + Octadecenoyl-CoA (n-C18:1CoA) -> CoA + H+ + Octadecenoate (n-C18:1)  (cytosol)
   Genes: WP_066221722.1

94. Fatty-acid-CoA ligase (hexanoate transport via vectoral Co-A coupling)
   ATP [cytosol] + CoA [cytosol] + H+ [periplasm] + Hexanoate (n-C6:0) [periplasm] -> AMP [cytosol] + H+ [cytosol] + Hexanoyl-CoA (n-C6:0CoA) [cytosol] + Diphosphate [cytosol]
   Genes: WP_066217909.1

95. Fatty-acid-CoA thioesterase (hexanoate)
   H2O + Hexanoyl-CoA (n-C6:0CoA) -> CoA + H+ + Hexanoate (n-C6:0)  (cytosol)
   Genes: WP_066221722.1

96. Alpha-D-glucose cytidylyltransferase, EC 2.7.7.33
   CTP + D-Glucose 1-phosphate + H+ <-> Diphosphate + CDP-glucose  (cytosol)

97. CDP glucose 4 6 dehydratase, EC 4.2.1.45
   CDP-glucose -> H2O + CDP-4-dehydro-6-deoxy-D-glucose  (cytosol)

98. CDP 4 dehydro 6 deoxyglucose reductase
   H+ + NADH + CDP-4-dehydro-6-deoxy-D-glucose -> H2O + NAD+ + CDP-4-dehydro-3-6-dideoxy-D-glucose  (cytosol)

99. CDP abequose synthase
   H+ + NADH + CDP-4-dehydro-3-6-dideoxy-D-glucose -> NAD+ + CDP-abequose  (cytosol)

100. Glucose-1-phosphate thymidylyltransferase, EC 2.7.7.24
   DTTP + D-Glucose 1-phosphate + H+ -> DTDPglucose + Diphosphate  (cytosol)
   Genes: WP_066219271.1 or WP_066222855.1

101. DTDPglucose 4,6-dehydratase, EC 4.2.1.46
   DTDPglucose -> DTDP-4-dehydro-6-deoxy-D-glucose + H2O  (cytosol)
   Genes: WP_066219264.1 or WP_066221922.1 or WP_066222858.1

102. DTDP-4-dehydrorhamnose 3,5-epimerase, EC 5.1.3.13
   DTDP-4-dehydro-6-deoxy-D-glucose -> DTDP-4-dehydro-6-deoxy-L-mannose  (cytosol)
   Genes: WP_066222852.1

103. DTDP-4-dehydrorhamnose reductase, EC 1.1.1.133
   DTDP-4-dehydro-6-deoxy-L-mannose + H+ + NADPH -> DTDP-L-rhamnose + NADP+  (cytosol)
   Genes: WP_066222849.1

104. UTP-glucose-1-phosphate uridylyltransferase (irreversible), EC 2.7.7.9
   D-Glucose 1-phosphate + H+ + UTP -> Diphosphate + UDPglucose  (cytosol)
   Genes: WP_066223102.1

105. Glutamine-fructose-6-phosphate transaminase, EC 2.6.1.16
   D-Fructose 6-phosphate + L-Glutamine -> D-Glucosamine 6-phosphate + L-Glutamate  (cytosol)
   Genes: WP_066222343.1

106. Glutamate racemase, EC 5.1.1.3
   D-Glutamate <-> L-Glutamate  (cytosol)
   Genes: WP_066223609.1

107. O-antigen Acetyl-Transferase
   Acetyl-CoA + Undecaprenyl diphosphate galactose-rhamnose-mannose-abequose -> CoA + Undecaprenyl diphosphate galactose-rhamnose-mannose-abequose-acetyl  (cytosol)

108. UDP-N-acetylglucosamine diphosphorylase, EC 2.7.7.23
   N-Acetyl-D-glucosamine 1-phosphate + H+ + UTP -> Diphosphate + UDP-N-acetyl-D-glucosamine  (cytosol)

109. UDP-N-acetylglucosamine 1-carboxyvinyltransferase, EC 2.5.1.7
   Phosphoenolpyruvate + UDP-N-acetyl-D-glucosamine -> Phosphate + UDP-N-acetyl-3-O-(1-carboxyvinyl)-D-glucosamine  (cytosol)

110. UDP-N-acetylenolpyruvoylglucosamine reductase, EC 1.3.1.98
   H+ + NADPH + UDP-N-acetyl-3-O-(1-carboxyvinyl)-D-glucosamine -> NADP+ + UDP-N-acetylmuramate  (cytosol)
   Genes: WP_066221290.1

111. UDP-N-acetylmuramoyl-L-alanine synthetase, EC 6.3.2.8
   L-Alanine + ATP + UDP-N-acetylmuramate -> ADP + H+ + Phosphate + UDP-N-acetylmuramoyl-L-alanine  (cytosol)
   Genes: WP_066221539.1

112. UDP-N-acetylmuramoyl-L-alanyl-D-glutamate synthetase, EC 6.3.2.9
   ATP + D-Glutamate + UDP-N-acetylmuramoyl-L-alanine -> ADP + H+ + Phosphate + UDP-N-acetylmuramoyl-L-alanyl-D-glutamate  (cytosol)
   Genes: WP_066221546.1

113. UDP-N-acetylmuramoyl-L-alanyl-D-glutamyl-meso-2,6-diaminopimelate synthetase, EC 6.3.2.13
   Meso-2,6-Diaminoheptanedioate + ATP + UDP-N-acetylmuramoyl-L-alanyl-D-glutamate -> ADP + H+ + Phosphate + UDP-N-acetylmuramoyl-L-alanyl-D-gamma-glutamyl-meso-2,6-diaminopimelate  (cytosol)
   Genes: WP_066221551.1

114. Undecaprenyl-diphosphatase
   H2O + Undecaprenyl diphosphate -> H+ + Phosphate + Undecaprenyl phosphate  (cytosol)
   Genes: WP_066221979.1

115. Undecaprenyl-diphosphatase (periplasm)
   H2O + Undecaprenyl diphosphate -> H+ + Phosphate + Undecaprenyl phosphate  (extracellular space)
   Genes: WP_066221979.1

116. GDP-mannose phyrophosphatase, EC 3.6.1.21
   GDP-D-mannose + H2O -> GMP + 2 H+ + D-Mannose 1-phosphate  (cytosol)
   Genes: WP_066217960.1

117. Mannose-1-phosphate guanylyltransferase (GDP), EC 2.7.7.22
   GDP + H+ + D-Mannose 1-phosphate -> GDP-D-mannose + Phosphate  (cytosol)
   Genes: WP_066221120.1

Genes: WP_066218050.1, WP_066221245.1, WP_066224366.1, WP_066221271.1, WP_066222582.1, WP_066225251.1, WP_066221053.1, WP_066224829.1, WP_066225355.1, WP_066225628.1, WP_066221722.1, WP_066218682.1, WP_066217909.1, WP_066219271.1, WP_066222855.1, WP_066223102.1, WP_066217960.1, WP_066222343.1, WP_066223609.1, WP_066221120.1, WP_066221548.1, WP_066222852.1, WP_066222849.1, WP_066219264.1, WP_066221922.1, WP_066222858.1, WP_066221551.1, WP_066221541.1, WP_066221546.1, WP_066221539.1, WP_066221290.1, WP_066221979.1, WP_066224345.1